Tetrahydrofolate biosynthesis in Canibacter oris

Class: Cofactor biosynthesis. Proteins placed by automatic annotation (unreviewed entries).

Sub-pathway: 2-amino-4-hydroxy-6-hydroxymethyl-7,8-dihydropteridine diphosphate from 7,8-dihydroneopterin triphosphate
Step 4 of 4: 2-amino-4-hydroxy-6-hydroxymethyldihydropteridine diphosphokinase (EC 2.7.6.3). Genes: F5897_000203 (A0A840DMZ1)
  6-hydroxymethyl-7,8-dihydropterin + ATP = (7,8-dihydropterin-6-yl)methyl diphosphate + AMP + H(+) [RHEA:11412]

Sub-pathway: 7,8-dihydrofolate from 2-amino-4-hydroxy-6-hydroxymethyl-7,8-dihydropteridine diphosphate and 4-aminobenzoate
Step 1 of 2: dihydropteroate synthase (EC 2.5.1.15); dihydroneopterin aldolase (EC 4.1.2.25). Genes: F5897_000202 (A0A840DLE5)
  (7,8-dihydropterin-6-yl)methyl diphosphate + 4-aminobenzoate = 7,8-dihydropteroate + diphosphate [RHEA:19949]
  7,8-dihydroneopterin = 6-hydroxymethyl-7,8-dihydropterin + glycolaldehyde [RHEA:10540]

Not placed at a step:
Other members. Genes: F5897_000895 (A0A840DNE3)
